RNA processing > organelle machinery > RNA modification > C-to-U RNA editing > PPR-type RNA editing factor activities > RNA editing factor (OTP72)
Elaeis guineensis, MapMan bin assignment (PLAZA 5.0)

Identifier: 16.11.3.3.4.26
Parent bin: RNA processing > organelle machinery > RNA modification > C-to-U RNA editing > PPR-type RNA editing factor activities

Genes assigned to this bin (2):
- p5.00_sc00045_p0061
- p5.00_sc02706_p0001
